One subsystem of EMBL GEMs Elstera litoralis Dia 1, a genome-scale metabolic model of Elstera litoralis Dia 1: 39 reactions and 16 genes.
The model file names no subsystems; reactions are grouped by the subsystem or pathway that their identifiers have in BiGG, VMH, KEGG or MetaCyc, so a group may be only a fragment of its pathway.

1. Calcium / sodium antiporter (1:1)
   Calcium [cytosol] + Sodium [periplasm] <-> Sodium [cytosol] + Calcium [periplasm]

2. Chloride transport out via proton antiport (2:1) (periplasm)
   H+ [cytosol] + 2 Chloride [periplasm] -> 2 Chloride [cytosol] + H+ [periplasm]

3. Cuprous Oxidase (Cu+1), EC 1.16.3
   4 Cu+ + 4 H+ + O2 -> 4 Cu2+ + 2 H2O  (periplasm)
   Genes: WP_052711530.1

4. Copper transport in via permease (no H+)
   Cu2+ [periplasm] -> Cu2+ [cytosol]

5. Copper (Cu+2) ABC transporter (periplasm), EC 3.6.3.4
   ATP [cytosol] + Cu2+ [cytosol] + H2O [cytosol] -> ADP [cytosol] + H+ [cytosol] + Phosphate [cytosol] + Cu2+ [periplasm]
   Genes: WP_052711662.1

6. Fe-enterobactin transport via ABC system (periplasm), EC 3.6.3.34
   ATP [cytosol] + H2O [cytosol] + Fe-enterobactin [periplasm] -> ADP [cytosol] + Fe-enterobactin [cytosol] + H+ [cytosol] + Phosphate [cytosol]

7. Fe-enterobactin reduction (Fe(III)-unloading)
   2 Fe-enterobactin + Reduced FMN -> 2 Enterochelin + 2 Fe2+ + FMN + 2 H+  (cytosol)

8. Iron (Fe+2) transport out via proton antiport (periplasm)
   Fe2+ [cytosol] + H+ [periplasm] -> H+ [cytosol] + Fe2+ [periplasm]
   Genes: WP_045774667.1

9. Iron (II) transport via ABC system (periplasm)
   ATP [cytosol] + H2O [cytosol] + Fe2+ [periplasm] -> ADP [cytosol] + Fe2+ [cytosol] + H+ [cytosol] + Phosphate [cytosol]
   Genes: WP_045774817.1 or WP_045775578.1

10. Ferroxidase, EC 1.16.3.1
   4 Fe2+ + 4 H+ + O2 -> 4 Fe3+ + 2 H2O  (periplasm)
   Genes: WP_052711530.1

11. Iron (III) transport via ABC system (periplasm to cytoplasm), EC 3.6.3.30
   ATP [cytosol] + H2O [cytosol] + Fe3+ [periplasm] -> ADP [cytosol] + Fe3+ [cytosol] + H+ [cytosol] + Phosphate [cytosol]
   Genes: WP_045775598.1 and WP_052711751.1 and WP_084627812.1

12. Enterochelin transport (secretion periplasm)
   Enterochelin [periplasm] + H+ [periplasm] -> H+ [cytosol] + Enterochelin [extracellular space]
   Genes: WP_052711350.1

13. Hydrogen sulfide oxidation
   Hydrogen sulfide + 2 O2 -> 2 H+ + Sulfate  (cytosol)

14. Mercury (Hg+2) ABC transporter (periplasm)
   ATP [cytosol] + H2O [cytosol] + Hg2+ [cytosol] -> ADP [cytosol] + H+ [cytosol] + Phosphate [cytosol] + Hg2+ [periplasm]
   Genes: WP_052711662.1

15. Mercury (Hg+2) transport out via proton antiport (periplasm)
   Hg2+ [cytosol] + H+ [periplasm] -> H+ [cytosol] + Hg2+ [periplasm]
   Genes: WP_045774667.1

16. Magnesium (+2) transport in via diffusion
   Magnesium [periplasm] -> Magnesium [cytosol]
   Genes: WP_045776093.1

17. Manganese (Mn+2) transport out via proton antiport (periplasm)
   Mn2+ [cytosol] + H+ [periplasm] -> H+ [cytosol] + Mn2+ [periplasm]
   Genes: WP_045774667.1

18. Sodium proton antiporter (H:NA is 2) (periplasm)
   Sodium [cytosol] + 2 H+ [periplasm] -> 2 H+ [cytosol] + Sodium [periplasm]
   Genes: WP_045774988.1

19. Sodium transport out via proton antiport (cytoplasm to periplasm)
   Sodium [cytosol] + H+ [periplasm] -> H+ [cytosol] + Sodium [periplasm]
   Genes: WP_045774444.1 or WP_045776099.1 or WP_084627719.1

20. Ammonia reversible transport (periplasm)
   Ammonium [periplasm] <-> Ammonium [cytosol]
   Genes: WP_045775351.1 (can also be spontaneous)

21. O2 transport via diffusion (periplasm)
   O2 [periplasm] <-> O2 [cytosol]
   Genes: none (spontaneous)

22. Salmochelin S4 Fe III transport via ABC system periplasm
   ATP [cytosol] + H2O [cytosol] + Salmochelin-S4-Fe-III [periplasm] -> ADP [cytosol] + H+ [cytosol] + Phosphate [cytosol] + Salmochelin-S4-Fe-III [cytosol]

23. Salmochelin S4 Fe III reduction Fe III unloading
   Reduced FMN + 2 Salmochelin-S4-Fe-III -> 2 Fe2+ + FMN + 2 H+ + 2 Salmochelin-S4  (cytosol)

24. Salmochelin S4 transport secretion periplasm
   H+ [periplasm] + Salmochelin-S4 [periplasm] -> H+ [cytosol] + Salmochelin-S4 [extracellular space]

25. Sulfate transport in via proton symport (periplasm to cytoplasm)
   H+ [periplasm] + Sulfate [periplasm] -> H+ [cytosol] + Sulfate [cytosol]

26. Cadmium (Cd+2) ABC transporter (periplasm), EC 3.6.3.46
   ATP [cytosol] + Cadmium [cytosol] + H2O [cytosol] -> ADP [cytosol] + H+ [cytosol] + Phosphate [cytosol] + Cadmium [periplasm]
   Genes: WP_052711662.1

27. Cadmium (+2) transport in via permease (no H+)
   Cadmium [periplasm] -> Cadmium [cytosol]

28. Cadmium (Cd+2) transport out via proton antiport (periplasm)
   Cadmium [cytosol] + H+ [periplasm] -> H+ [cytosol] + Cadmium [periplasm]
   Genes: WP_045774667.1

29. Cobalt (Co+2) ABC transporter (periplasm)
   ATP [cytosol] + Co2+ [cytosol] + H2O [cytosol] -> ADP [cytosol] + H+ [cytosol] + Phosphate [cytosol] + Co2+ [periplasm]
   Genes: WP_052711662.1

30. Cobalt transport in via permease (no H+)
   Co2+ [periplasm] -> Co2+ [cytosol]
   Genes: WP_045776093.1

31. Cobalt (Co+2) transport out via proton antiport (periplasm)
   Co2+ [cytosol] + H+ [periplasm] -> H+ [cytosol] + Co2+ [periplasm]
   Genes: WP_045774667.1

32. Potassium transport in via proton symport (periplasm)
   H+ [periplasm] + Potassium [periplasm] -> H+ [cytosol] + Potassium [cytosol]
   Genes: WP_045775186.1

33. Potassium transport out via proton antiport (periplasm)
   Potassium [cytosol] + H+ [periplasm] -> H+ [cytosol] + Potassium [periplasm]
   Genes: WP_045774444.1 or WP_045776099.1

34. Nickle (Ni+2) ABC transporter (periplasm), EC 3.6.3.24
   ATP [cytosol] + H2O [cytosol] + Nickel [cytosol] -> ADP [cytosol] + H+ [cytosol] + Phosphate [cytosol] + Nickel [periplasm]
   Genes: WP_052711662.1

35. Nickel (+2) transport in via permease (no H+)
   Nickel [periplasm] -> Nickel [cytosol]
   Genes: WP_045776093.1

36. Nickle (Ni+2) transport out via proton antiport (periplasm)
   Nickel [cytosol] + H+ [periplasm] -> H+ [cytosol] + Nickel [periplasm]
   Genes: WP_045774667.1

37. Zinc (Zn+2) ABC transporter, efflux (periplasm), EC 3.6.3.5
   ATP [cytosol] + H2O [cytosol] + Zinc [cytosol] -> ADP [cytosol] + H+ [cytosol] + Phosphate [cytosol] + Zinc [periplasm]
   Genes: WP_052711662.1

38. Zinc transport in via permease (no H+)
   Zinc [periplasm] -> Zinc [cytosol]

39. Zinc (Zn+2) transport out via proton antiport (periplasm)
   Zinc [cytosol] + H+ [periplasm] -> H+ [cytosol] + Zinc [periplasm]
   Genes: WP_045774667.1

Genes: WP_052711662.1, WP_045774667.1, WP_045776093.1, WP_052711530.1, WP_045774817.1, WP_045775578.1, WP_045775598.1, WP_052711751.1, WP_084627812.1, WP_052711350.1, WP_045775186.1, WP_045774444.1, WP_045776099.1, WP_045774988.1, WP_084627719.1, WP_045775351.1

Subsystem: Inorganic Ion Transport and Metabolism